Nitrate reduction (assimilation) in Candidatus Thiomargarita nelsonii

Class: Nitrogen metabolism. Proteins placed by automatic annotation (unreviewed entries).

Other members. Genes: PN36_06115 (A0A0A6P8Q8), THIOM_001106 (A0A176S579)
